# Nucleotide metabolism > pyrimidines > catabolism > pseudouridine catabolic pathway > pseudouridine kinase (PUKI)

Organism: Lonicera japonica
Source: MapMan bin assignment (PLAZA 5.0)

Genes assigned to this bin (2):
- Lj9A367G52
- Lj9A367G53

Identifier: 6.2.4.7.1
Parent bin: Nucleotide metabolism > pyrimidines > catabolism > pseudouridine catabolic pathway
